Heme O biosynthesis in Pseudomonas taiwanensis

Class: Porphyrin-containing compound metabolism. Proteins placed by automatic annotation (unreviewed entries).

Sub-pathway: heme O from protoheme
Step 1 of 1: heme o synthase (EC 2.5.1.141). Genes: cyoE (ICN73_02375, A0A7L9GH24), cyoE (ICN73_06085, A0A7L9GIX0)
  heme b + (2E,6E)-farnesyl diphosphate + H2O = Fe(II)-heme o + diphosphate [RHEA:28070]
